Transferases: transferring one-carbon groups (EC 2.1) in the metabolic network rhea_SACS2 of Saccharolobus solfataricus (strain ATCC 35092 / DSM 1617 / JCM 11322 / P2) (Sulfolobus solfataricus)

- ornithine carbamoyltransferase: carbamoyl phosphate + L-ornithine <=> H(+) + L-citrulline + phosphate [generic compartment 1]. Genes: argF. EC 2.1.3.3
- cobalt-precorrin-6B (C(15))-methyltransferase [decarboxylating]: S-adenosyl-L-homocysteine + Co-precorrin-7 + CO2 <=> S-adenosyl-L-methionine + Co-precorrin-6B [generic compartment 1]. Genes: cbiT. EC 2.1.1.196
- methylated-DNA--[protein]-cysteine S-methyltransferase: L-cysteinyl-[protein] + a 6-O-methyl-2'-deoxyguanosine in DNA <=> S-methyl-L-cysteinyl-[protein] + a 2'-deoxyguanosine in DNA [generic compartment 1]. Genes: SSO_RS12090. EC 2.1.1.63
- diphthine synthase: diphthine-[translation elongation factor 2] + 3 S-adenosyl-L-homocysteine <=> 2-[(3S)-amino-3-carboxypropyl]-L-histidyl-[translation elongation factor 2] + 3 S-adenosyl-L-methionine [generic compartment 1]. Genes: dph5. EC 2.1.1.98
- tRNA(Phe) 7-[(3-amino-3-carboxypropyl)-4-demethylwyosine(37)-N(4)]-methyltransferase: 4-demethyl-7-[(3S)-3-amino-3-carboxypropyl]wyosine(37) in tRNA(Phe) + S-adenosyl-L-methionine <=> 7-[(3S)-3-amino-3-carboxypropyl]wyosine(37) in tRNA(Phe) + S-adenosyl-L-homocysteine [generic compartment 1]. Genes: SSO_RS03145. EC 2.1.1.282
- tRNA (cytidine(56)-2'-O)-methyltransferase: 2'-O-methylcytidine(56) in tRNA + S-adenosyl-L-homocysteine <=> cytidine(56) in tRNA + S-adenosyl-L-methionine [generic compartment 1]. Genes: SSO_RS01330. EC 2.1.1.206
- tRNA (guanine(26)-N(2))-dimethyltransferase: guanosine(26) in tRNA + 2 S-adenosyl-L-methionine <=> N(2)-dimethylguanosine(26) in tRNA + 2 S-adenosyl-L-homocysteine [generic compartment 1]. Genes: SSO_RS04685. EC 2.1.1.216
- rRNA small subunit pseudouridine methyltransferase Nep1: an N(1)-methylpseudouridine in rRNA + S-adenosyl-L-homocysteine <=> a pseudouridine in rRNA + S-adenosyl-L-methionine [generic compartment 1]. Genes: SSO_RS10875. EC 2.1.1.260
- methylated-DNA--[protein]-cysteine S-methyltransferase: L-cysteinyl-[protein] + a 4-O-methyl-thymidine in DNA <=> S-methyl-L-cysteinyl-[protein] + a thymidine in DNA [generic compartment 1]. Genes: SSO_RS12090. EC 2.1.1.63
- 3-methyl-2-oxobutanoate hydroxymethyltransferase: (6S)-5,6,7,8-tetrahydrofolate + 2-dehydropantoate <=> (6R)-5,10-methylene-5,6,7,8-tetrahydrofolate + 3-methyl-2-oxobutanoate + H2O [generic compartment 1]. Genes: panB. EC 2.1.2.11
- thymidylate synthase (FAD): (6S)-5,6,7,8-tetrahydrofolate + NADP(+) + dTMP <=> (6R)-5,10-methylene-5,6,7,8-tetrahydrofolate + NADPH + H(+) + dUMP [generic compartment 1]. Genes: thyX. EC 2.1.1.148
- cobalt-precorrin-5B (C(1))-methyltransferase: S-adenosyl-L-homocysteine + Cobalt-precorrin 6 <=> S-adenosyl-L-methionine + Co-precorrin-5B [generic compartment 1]. Genes: cbiD. EC 2.1.1.195
- aspartate carbamoyltransferase: L-aspartate + carbamoyl phosphate <=> N-carbamoyl-L-aspartate + H(+) + phosphate [generic compartment 1]. Genes: pyrB. EC 2.1.3.2
